C5-Branched dibasic acid metabolism - Cycloclasticus sp. P1
KEGG pathway cyq00660
Organism: Cycloclasticus sp. P1 (Prokaryotes > Bacteria > other Gammaproteobacteria > Cycloclasticus)
Derived from the reference map by orthology, which does not show that the pathway is active here.
Class: Metabolism > Carbohydrate metabolism

Isoleucine biosynthesis, pyruvate => 2-oxobutanoate (module M00535, complete in this genome)
Step 1: Pyruvate => (R)-2-Methylmalate. Acetyl-CoA + Pyruvate + H2O <=> (R)-2-Methylmalate + CoA (R07399, EC 2.3.3.21). Catalysed by (R)-citramalate synthase: Q91_0333.
Step 2: (R)-2-Methylmalate <=> 2-Methylmaleate. (R)-2-Methylmalate <=> 2-Methylmaleate + H2O (R03896, EC 4.2.1.35). Catalysed by 3-isopropylmalate/(R)-2-methylmalate dehydratase large subunit: Q91_0331; 3-isopropylmalate/(R)-2-methylmalate dehydratase small subunit: Q91_0332.
Step 3: 2-Methylmaleate <=> D-erythro-3-Methylmalate. 2-Methylmaleate + H2O <=> D-erythro-3-Methylmalate (R03898, EC 4.2.1.35). Catalysed by 3-isopropylmalate/(R)-2-methylmalate dehydratase large subunit: Q91_0331; 3-isopropylmalate/(R)-2-methylmalate dehydratase small subunit: Q91_0332.
Step 4: D-erythro-3-Methylmalate <=> 2-Oxobutanoate. 2-Oxobutanoate + CO2 + NADH + H+ <=> D-erythro-3-Methylmalate + NAD+ (R00994, EC 1.1.1.85). Catalysed by 3-isopropylmalate dehydrogenase: Q91_0334.

Further reactions
- Pyruvate => (S)-2-Acetolactate. (S)-2-Acetolactate + CO2 <=> 2 Pyruvate (R00226, EC 2.2.1.6). Catalysed by acetolactate synthase I/II/III large subunit: Q91_1422, ilvB (Q91_0207); acetolactate synthase I/III small subunit: ilvN (Q91_0208).
- Itaconate <=> Itaconyl-CoA. ATP + Itaconate + CoA <=> ADP + Orthophosphate + Itaconyl-CoA (R02404, EC 6.2.1.5). Catalysed by succinyl-CoA synthetase alpha subunit: Q91_0297; succinyl-CoA synthetase beta subunit: sucC (Q91_0296).

Modules complete in this genome
- Isoleucine biosynthesis, pyruvate => 2-oxobutanoate (M00535)
